Pathway: Teichoic acid biosynthesis - Alicyclobacillus cycloheptanicus
KEGG pathway acyc00552
Organism: Alicyclobacillus cycloheptanicus (Prokaryotes > Bacteria > Bacilli > Alicyclobacillus)
The steps and any description are KEGG's general ones. This genome's genes are matched to them by orthology.
Class: Metabolism > Glycan biosynthesis and metabolism

## Reactions
* di-trans,poly-cis-Undecaprenyl diphosphate => di-trans,poly-cis-Undecaprenyl phosphate. di-trans,poly-cis-Undecaprenyl diphosphate + H2O <=> di-trans,poly-cis-Undecaprenyl phosphate + Orthophosphate (R05627, EC 3.6.1.27). Catalysed by undecaprenyl-diphosphatase: JI721_13130, JI721_16580; undecaprenyl-diphosphatase: JI721_07020.
* N-Acetyl-alpha-D-glucosaminyl-diphospho-ditrans,octacis-undecaprenol + UDP-N-acetyl-D-mannosamine => N-Acetyl-beta-D-mannosaminyl-(1->4)-N-acetyl-alpha-D-glucosaminyl-diphospho-ditrans,octacis-undecaprenol. UDP-N-acetyl-D-mannosamine + N-Acetyl-alpha-D-glucosaminyl-diphospho-ditrans,octacis-undecaprenol <=> N-Acetyl-beta-D-mannosaminyl-(1->4)-N-acetyl-alpha-D-glucosaminyl-diphospho-ditrans,octacis-undecaprenol + UDP (R06129, EC 2.4.1.187). Catalysed by N-acetylglucosaminyldiphosphoundecaprenol N-acetyl-beta-D-mannosaminyltransferase: JI721_08375.
* UDP-D-glucose + 1,2-Diacyl-sn-glycerol => beta-Glc-DAG. UDP-D-glucose + 1,2-Diacyl-sn-glycerol <=> UDP + beta-Glc-DAG (R12898, EC 2.4.1.315). Catalysed by processive 1,2-diacylglycerol beta-glucosyltransferase: JI721_05680, JI721_14640, JI721_14655.
* UDP-D-glucose + beta-Glc-DAG => Glc2-DAG. UDP-D-glucose + beta-Glc-DAG <=> UDP + Glc2-DAG (R12899, EC 2.4.1.315). Catalysed by processive 1,2-diacylglycerol beta-glucosyltransferase: JI721_05680, JI721_14640, JI721_14655.

## Other genes on the map
* JI721_14880: LCP family protein [K01005; EC 2.7.8.-]
